Entner-Doudoroff pathway in Undibacterium parvum DSM 23061

Genome GCF_003955735.1 (Betaproteobacteria); 1 of 1 orthologous groups present.

- Eda, 2-keto-3-deoxy-6-phosphogluconate aldolase (COG0800; EC 4.1.2.14): EJN92_RS02850 (WP_126126441.1, 212 aa)
